One subsystem of AGORA2 Micrococcus luteus RIT304, a genome-scale metabolic model of Micrococcus luteus RIT304, version 2.01: 109 reactions and 61 genes.
Reactions are grouped by the subsystem they have in other AGORA2 strains.

reaction | equation | compartment | EC | gene rule | PMID
meso-2,6-Diaminoheptanedioate transport via proton symport, reversible | meso-2,6-Diaminoheptanedioate [extracellular] + H+ [extracellular] <=> meso-2,6-Diaminoheptanedioate [cytoplasm] + H+ [cytoplasm] | several | - | - | -
Acetoacetate Transport via Proton Symport | Acetoacetate [extracellular] + H+ [extracellular] <=> Acetoacetate [cytoplasm] + H+ [cytoplasm] | several | - | Micrococcus_luteus_RIT304__.RAST.CDS.2171 | -
Adenosine Transport Cnt3 | Adenosine [extracellular] + H+ [extracellular] <=> Adenosine [cytoplasm] + H+ [cytoplasm] | several | - | - | -
L-alanyl-L-aspartate transport via ABC system | L-alanyl-L-aspartate [extracellular] + ATP [cytoplasm] + H2O [cytoplasm] => ADP [cytoplasm] + L-alanyl-L-aspartate [cytoplasm] + H+ [cytoplasm] + phosphate [cytoplasm] | several | - | Micrococcus_luteus_RIT304__.RAST.CDS.1355 or Micrococcus_luteus_RIT304__.RAST.CDS.2372 or Micrococcus_luteus_RIT304__.RAST.CDS.965 or Micrococcus_luteus_RIT304__.RAST.CDS.1319 or Micrococcus_luteus_RIT304__.RAST.CDS.1353 | -
L-alanyl-L-glutamine transport via ABC system | L-alanyl-L-glutamine [extracellular] + ATP [cytoplasm] + H2O [cytoplasm] => ADP [cytoplasm] + L-alanyl-L-glutamine [cytoplasm] + H+ [cytoplasm] + phosphate [cytoplasm] | several | - | Micrococcus_luteus_RIT304__.RAST.CDS.1355 or Micrococcus_luteus_RIT304__.RAST.CDS.2372 or Micrococcus_luteus_RIT304__.RAST.CDS.1319 or Micrococcus_luteus_RIT304__.RAST.CDS.965 or Micrococcus_luteus_RIT304__.RAST.CDS.1353 | -
L-alanyl-L-glutamate transport via ABC system | L-alanyl-L-glutamate [extracellular] + ATP [cytoplasm] + H2O [cytoplasm] => ADP [cytoplasm] + L-alanyl-L-glutamate [cytoplasm] + H+ [cytoplasm] + phosphate [cytoplasm] | several | - | Micrococcus_luteus_RIT304__.RAST.CDS.1355 or Micrococcus_luteus_RIT304__.RAST.CDS.2372 or Micrococcus_luteus_RIT304__.RAST.CDS.1319 or Micrococcus_luteus_RIT304__.RAST.CDS.965 or Micrococcus_luteus_RIT304__.RAST.CDS.1353 | -
L-alanylglycine transport via ABC system | L-alanylglycine [extracellular] + ATP [cytoplasm] + H2O [cytoplasm] => ADP [cytoplasm] + L-alanylglycine [cytoplasm] + H+ [cytoplasm] + phosphate [cytoplasm] | several | - | Micrococcus_luteus_RIT304__.RAST.CDS.1355 or Micrococcus_luteus_RIT304__.RAST.CDS.2372 or Micrococcus_luteus_RIT304__.RAST.CDS.1319 or Micrococcus_luteus_RIT304__.RAST.CDS.965 or Micrococcus_luteus_RIT304__.RAST.CDS.1353 | -
L-alanyl-L-histidine transport via ABC system | L-alanyl-L-histidine [extracellular] + ATP [cytoplasm] + H2O [cytoplasm] => ADP [cytoplasm] + L-alanyl-L-histidine [cytoplasm] + H+ [cytoplasm] + phosphate [cytoplasm] | several | - | Micrococcus_luteus_RIT304__.RAST.CDS.1355 or Micrococcus_luteus_RIT304__.RAST.CDS.2372 or Micrococcus_luteus_RIT304__.RAST.CDS.965 or Micrococcus_luteus_RIT304__.RAST.CDS.1319 or Micrococcus_luteus_RIT304__.RAST.CDS.1353 | -
L-alanyl-L-leucine transport via ABC system | L-alanyl-L-leucine [extracellular] + ATP [cytoplasm] + H2O [cytoplasm] => ADP [cytoplasm] + L-alanyl-L-leucine [cytoplasm] + H+ [cytoplasm] + phosphate [cytoplasm] | several | - | Micrococcus_luteus_RIT304__.RAST.CDS.1355 or Micrococcus_luteus_RIT304__.RAST.CDS.2372 or Micrococcus_luteus_RIT304__.RAST.CDS.1319 or Micrococcus_luteus_RIT304__.RAST.CDS.965 or Micrococcus_luteus_RIT304__.RAST.CDS.1353 | -
L-alanyl-L-threonine transport via ABC system | L-alanyl-L-threonine [extracellular] + ATP [cytoplasm] + H2O [cytoplasm] => ADP [cytoplasm] + L-alanyl-L-threonine [cytoplasm] + H+ [cytoplasm] + phosphate [cytoplasm] | several | - | Micrococcus_luteus_RIT304__.RAST.CDS.1355 or Micrococcus_luteus_RIT304__.RAST.CDS.2372 or Micrococcus_luteus_RIT304__.RAST.CDS.965 or Micrococcus_luteus_RIT304__.RAST.CDS.1319 or Micrococcus_luteus_RIT304__.RAST.CDS.1353 | -
L-Alanine Reversible Transport via Proton Symport | L-alanine [extracellular] + H+ [extracellular] <=> L-alanine [cytoplasm] + H+ [cytoplasm] | several | - | - | -
Alanine-Sodium symporter | L-alanine [extracellular] + Sodium [extracellular] <=> L-alanine [cytoplasm] + Sodium [cytoplasm] | several | - | Micrococcus_luteus_RIT304__.RAST.CDS.2224 or Micrococcus_luteus_RIT304__.RAST.CDS.711 | -
D-Arabinose transport via proton symport | D-Arabinose [extracellular] + H+ [extracellular] <=> D-Arabinose [cytoplasm] + H+ [cytoplasm] | several | - | - | -
L-arabinose transport via ABC system | D-Arabinose [extracellular] + ATP [cytoplasm] + H2O [cytoplasm] => ADP [cytoplasm] + D-Arabinose [cytoplasm] + H+ [cytoplasm] + phosphate [cytoplasm] | several | - | - | -
L-asparagine reversible transport via proton symport | L-asparagine [extracellular] + H+ [extracellular] <=> L-asparagine [cytoplasm] + H+ [cytoplasm] | several | - | - | -
Biotin transport via ABC system | ATP [cytoplasm] + Biotin [extracellular] + H2O [cytoplasm] => ADP [cytoplasm] + Biotin [cytoplasm] + H+ [cytoplasm] + phosphate [cytoplasm] | several | - | Micrococcus_luteus_RIT304__.RAST.CDS.93 | -
Butyrate Transport via Proton Symport, Reversible | Butyrate [extracellular] + H+ [extracellular] <=> Butyrate [cytoplasm] + H+ [cytoplasm] | several | - | Micrococcus_luteus_RIT304__.RAST.CDS.2171 | -
Calcium transport via proton antiport, irreversible | calcium(2+) [extracellular] + H+ [cytoplasm] => calcium(2+) [cytoplasm] + H+ [extracellular] | several | - | - | -
cadmium transport out via ABC system | ATP [cytoplasm] + Cadmium [cytoplasm] + H2O [cytoplasm] => ADP [cytoplasm] + Cadmium [extracellular] + H+ [cytoplasm] + phosphate [cytoplasm] | several | 3.6.3.3, 3.6.3.46 | Micrococcus_luteus_RIT304__.RAST.CDS.2396 or Micrococcus_luteus_RIT304__.RAST.CDS.1808 or Micrococcus_luteus_RIT304__.RAST.CDS.1525 | -
cadmium transport out via antiport, reversible | Cadmium [cytoplasm] + H+ [extracellular] + potassium [extracellular] <=> Cadmium [extracellular] + H+ [cytoplasm] + potassium [cytoplasm] | several | - | Micrococcus_luteus_RIT304__.RAST.CDS.2359 or Micrococcus_luteus_RIT304__.RAST.CDS.2390 | -
potassium transport via uniport reversible (facilitated diffusion) | potassium [extracellular] <=> potassium [cytoplasm] | several | - | - | -
potassium proton antiporter irreversible | H+ [extracellular] + potassium [cytoplasm] => H+ [cytoplasm] + potassium [extracellular] | several | - | Micrococcus_luteus_RIT304__.RAST.CDS.2235 or Micrococcus_luteus_RIT304__.RAST.CDS.938 or Micrococcus_luteus_RIT304__.RAST.CDS.2234 or Micrococcus_luteus_RIT304__.RAST.CDS.315 or Micrococcus_luteus_RIT304__.RAST.CDS.316 or Micrococcus_luteus_RIT304__.RAST.CDS.939 | -
Zinc transport out via antiport | H+ [extracellular] + potassium [extracellular] + Zinc [cytoplasm] <=> H+ [cytoplasm] + potassium [cytoplasm] + Zinc [extracellular] | several | - | Micrococcus_luteus_RIT304__.RAST.CDS.2359 or Micrococcus_luteus_RIT304__.RAST.CDS.2390 | -
zinc transport via ABC system | ATP [cytoplasm] + H2O [cytoplasm] + Zinc [extracellular] => ADP [cytoplasm] + H+ [cytoplasm] + phosphate [cytoplasm] + Zinc [cytoplasm] | several | 3.6.3.5 | Micrococcus_luteus_RIT304__.RAST.CDS.704 and Micrococcus_luteus_RIT304__.RAST.CDS.705 and Micrococcus_luteus_RIT304__.RAST.CDS.706 | -
L-cysteinylglycine transport via ABC system | ATP [cytoplasm] + L-cysteinylglycine [extracellular] + H2O [cytoplasm] => ADP [cytoplasm] + L-cysteinylglycine [cytoplasm] + H+ [cytoplasm] + phosphate [cytoplasm] | several | - | Micrococcus_luteus_RIT304__.RAST.CDS.1355 or Micrococcus_luteus_RIT304__.RAST.CDS.2372 or Micrococcus_luteus_RIT304__.RAST.CDS.1319 or Micrococcus_luteus_RIT304__.RAST.CDS.965 or Micrococcus_luteus_RIT304__.RAST.CDS.1353 | -
choline transport via proton symport, reversible | Choline [extracellular] + H+ [extracellular] <=> Choline [cytoplasm] + H+ [cytoplasm] | several | - | Micrococcus_luteus_RIT304__.RAST.CDS.1828 or Micrococcus_luteus_RIT304__.RAST.CDS.2105 | -
CO2 Transporter via Diffusion | CO2 [extracellular] <=> CO2 [cytoplasm] | several | - | - | -
cobalt transport in/out via permease (no H+) | Co2+ [cytoplasm] <=> Co2+ [extracellular] | several | - | Micrococcus_luteus_RIT304__.RAST.CDS.1820 | -
L-cysteine reversible transport via proton symport | L-cysteine [extracellular] + H+ [extracellular] <=> L-cysteine [cytoplasm] + H+ [cytoplasm] | several | - | - | -
iron (II) transport via ABC system | ATP [cytoplasm] + Fe2+ [extracellular] + H2O [cytoplasm] => ADP [cytoplasm] + Fe2+ [cytoplasm] + H+ [cytoplasm] + phosphate [cytoplasm] | several | - | - | -
iron (III) transport via ABC system | ATP [cytoplasm] + Fe3+ [extracellular] + H2O [cytoplasm] => ADP [cytoplasm] + Fe3+ [cytoplasm] + H+ [cytoplasm] + phosphate [cytoplasm] | several | 3.6.3.30 | - | -
Folate Transport via Proton Symport | Folate [extracellular] + H+ [extracellular] <=> Folate [cytoplasm] + H+ [cytoplasm] | several | - | - | -
formate transport in via proton symport | Formate [extracellular] + H+ [extracellular] <=> Formate [cytoplasm] + H+ [cytoplasm] | several | - | Micrococcus_luteus_RIT304__.RAST.CDS.196 or Micrococcus_luteus_RIT304__.RAST.CDS.2074 | -
D-fructose transport in via proton symport reversible | D-Fructose [extracellular] + H+ [extracellular] <=> D-Fructose [cytoplasm] + H+ [cytoplasm] | several | - | - | -
Glycoaldehydye reversible transport | glycolaldehyde [extracellular] <=> glycolaldehyde [cytoplasm] | several | - | - | -
D-glucose transport via ABC system | ATP [cytoplasm] + D-glucose [extracellular] + H2O [cytoplasm] => ADP [cytoplasm] + D-glucose [cytoplasm] + H+ [cytoplasm] + phosphate [cytoplasm] | several | 3.6.3.17 | - | -
D-glucose transport in via proton symport | D-glucose [extracellular] + H+ [extracellular] => D-glucose [cytoplasm] + H+ [cytoplasm] | several | - | Micrococcus_luteus_RIT304__.RAST.CDS.1147 | -
L-glutamate transport via proton symport, reversible | L-glutamate [extracellular] + H+ [extracellular] <=> L-glutamate [cytoplasm] + H+ [cytoplasm] | several | - | Micrococcus_luteus_RIT304__.RAST.CDS.2106 | -
Glycyl-L-asparagine transport via ABC system | ATP [cytoplasm] + Glycyl-L-asparagine [extracellular] + H2O [cytoplasm] => ADP [cytoplasm] + Glycyl-L-asparagine [cytoplasm] + H+ [cytoplasm] + phosphate [cytoplasm] | several | - | Micrococcus_luteus_RIT304__.RAST.CDS.1355 or Micrococcus_luteus_RIT304__.RAST.CDS.2372 or Micrococcus_luteus_RIT304__.RAST.CDS.1319 or Micrococcus_luteus_RIT304__.RAST.CDS.965 or Micrococcus_luteus_RIT304__.RAST.CDS.1353 | -
Glycyl-L-aspartate transport via ABC system | ATP [cytoplasm] + Glycyl-L-aspartate [extracellular] + H2O [cytoplasm] => ADP [cytoplasm] + Glycyl-L-aspartate [cytoplasm] + H+ [cytoplasm] + phosphate [cytoplasm] | several | - | Micrococcus_luteus_RIT304__.RAST.CDS.1355 or Micrococcus_luteus_RIT304__.RAST.CDS.2372 or Micrococcus_luteus_RIT304__.RAST.CDS.965 or Micrococcus_luteus_RIT304__.RAST.CDS.1319 or Micrococcus_luteus_RIT304__.RAST.CDS.1353 | -
Glycine betaine transport via ABC system | ATP [cytoplasm] + glycine betaine [extracellular] + H2O [cytoplasm] => ADP [cytoplasm] + glycine betaine [cytoplasm] + H+ [cytoplasm] + phosphate [cytoplasm] | several | - | Micrococcus_luteus_RIT304__.RAST.CDS.715 or Micrococcus_luteus_RIT304__.RAST.CDS.1150 or Micrococcus_luteus_RIT304__.RAST.CDS.712 or Micrococcus_luteus_RIT304__.RAST.CDS.713 | -
Gly-Cys ABC transporter | ATP [cytoplasm] + Gly-Cys [extracellular] + H2O [cytoplasm] => ADP [cytoplasm] + Gly-Cys [cytoplasm] + H+ [cytoplasm] + phosphate [cytoplasm] | several | - | Micrococcus_luteus_RIT304__.RAST.CDS.1355 or Micrococcus_luteus_RIT304__.RAST.CDS.2372 or Micrococcus_luteus_RIT304__.RAST.CDS.1319 or Micrococcus_luteus_RIT304__.RAST.CDS.965 or Micrococcus_luteus_RIT304__.RAST.CDS.1353 | -
Glycerol Transport via Channel | Glycerol [cytoplasm] <=> Glycerol [extracellular] | several | - | Micrococcus_luteus_RIT304__.RAST.CDS.736 | -
Glycyl-L-glutamine transport via ABC system | ATP [cytoplasm] + Glycyl-L-glutamine [extracellular] + H2O [cytoplasm] => ADP [cytoplasm] + Glycyl-L-glutamine [cytoplasm] + H+ [cytoplasm] + phosphate [cytoplasm] | several | - | Micrococcus_luteus_RIT304__.RAST.CDS.1355 or Micrococcus_luteus_RIT304__.RAST.CDS.2372 or Micrococcus_luteus_RIT304__.RAST.CDS.1319 or Micrococcus_luteus_RIT304__.RAST.CDS.965 or Micrococcus_luteus_RIT304__.RAST.CDS.1353 | -
Glycyl-L-glutamate transport via ABC system | ATP [cytoplasm] + Glycyl-L-glutamate [extracellular] + H2O [cytoplasm] => ADP [cytoplasm] + Glycyl-L-glutamate [cytoplasm] + H+ [cytoplasm] + phosphate [cytoplasm] | several | - | Micrococcus_luteus_RIT304__.RAST.CDS.1355 or Micrococcus_luteus_RIT304__.RAST.CDS.2372 or Micrococcus_luteus_RIT304__.RAST.CDS.1319 or Micrococcus_luteus_RIT304__.RAST.CDS.965 or Micrococcus_luteus_RIT304__.RAST.CDS.1353 | -
Transport of Glycylleucine by the Apical Pept1 Amino Acid Transporters | Glycylleucine [extracellular] + H+ [extracellular] => Glycylleucine [cytoplasm] + H+ [cytoplasm] | several | - | Micrococcus_luteus_RIT304__.RAST.CDS.1355 or Micrococcus_luteus_RIT304__.RAST.CDS.2372 or Micrococcus_luteus_RIT304__.RAST.CDS.965 or Micrococcus_luteus_RIT304__.RAST.CDS.1319 or Micrococcus_luteus_RIT304__.RAST.CDS.1353 | -
Glycyl-L-methionine transport via ABC system | ATP [cytoplasm] + Glycyl-L-methionine [extracellular] + H2O [cytoplasm] => ADP [cytoplasm] + Glycyl-L-methionine [cytoplasm] + H+ [cytoplasm] + phosphate [cytoplasm] | several | - | Micrococcus_luteus_RIT304__.RAST.CDS.1355 or Micrococcus_luteus_RIT304__.RAST.CDS.2372 or Micrococcus_luteus_RIT304__.RAST.CDS.1319 or Micrococcus_luteus_RIT304__.RAST.CDS.965 or Micrococcus_luteus_RIT304__.RAST.CDS.1353 | -
Glycyl-L-phenylalanine transport via ABC system | ATP [cytoplasm] + Glycylphenylalanine [extracellular] + H2O [cytoplasm] => ADP [cytoplasm] + Glycylphenylalanine [cytoplasm] + H+ [cytoplasm] + phosphate [cytoplasm] | several | - | Micrococcus_luteus_RIT304__.RAST.CDS.1355 or Micrococcus_luteus_RIT304__.RAST.CDS.2372 or Micrococcus_luteus_RIT304__.RAST.CDS.1319 or Micrococcus_luteus_RIT304__.RAST.CDS.965 or Micrococcus_luteus_RIT304__.RAST.CDS.1353 | -
Glycyl-L-proline transport via ABC system | ATP [cytoplasm] + Glycylproline [extracellular] + H2O [cytoplasm] => ADP [cytoplasm] + Glycylproline [cytoplasm] + H+ [cytoplasm] + phosphate [cytoplasm] | several | - | Micrococcus_luteus_RIT304__.RAST.CDS.1355 or Micrococcus_luteus_RIT304__.RAST.CDS.2372 or Micrococcus_luteus_RIT304__.RAST.CDS.1319 or Micrococcus_luteus_RIT304__.RAST.CDS.965 or Micrococcus_luteus_RIT304__.RAST.CDS.1353 | -
Glycyl-L-tyrosine transport via ABC system | ATP [cytoplasm] + Glycyl-L-tyrosine [extracellular] + H2O [cytoplasm] => ADP [cytoplasm] + Glycyl-L-tyrosine [cytoplasm] + H+ [cytoplasm] + phosphate [cytoplasm] | several | - | Micrococcus_luteus_RIT304__.RAST.CDS.1355 or Micrococcus_luteus_RIT304__.RAST.CDS.2372 or Micrococcus_luteus_RIT304__.RAST.CDS.1319 or Micrococcus_luteus_RIT304__.RAST.CDS.965 or Micrococcus_luteus_RIT304__.RAST.CDS.1353 | -
H2O Transport via Diffusion | H2O [extracellular] <=> H2O [cytoplasm] | several | - | - | -
h2s transport (diffusion) | Hydrogen sulfide [extracellular] <=> Hydrogen sulfide [cytoplasm] | several | - | - | -
Heme transport via ABC system | ATP [cytoplasm] + H2O [cytoplasm] + Protoheme [extracellular] => ADP [cytoplasm] + H+ [cytoplasm] + Protoheme [cytoplasm] + phosphate [cytoplasm] | several | 3.6.3.41 | - | -
Mercury (Hg+2) ABC transporter | ATP [cytoplasm] + H2O [cytoplasm] + Hg2+ [cytoplasm] => ADP [cytoplasm] + H+ [cytoplasm] + Hg2+ [extracellular] + phosphate [cytoplasm] | several | - | Micrococcus_luteus_RIT304__.RAST.CDS.1808 or Micrococcus_luteus_RIT304__.RAST.CDS.2396 or Micrococcus_luteus_RIT304__.RAST.CDS.1525 | -
Hypoxanthine Transport | Hypoxanthine [extracellular] <=> Hypoxanthine [cytoplasm] | several | - | Micrococcus_luteus_RIT304__.RAST.CDS.1471 | -
L-isoleucine reversible transport via proton symport | H+ [extracellular] + L-isoleucine [extracellular] <=> H+ [cytoplasm] + L-isoleucine [cytoplasm] | several | - | Micrococcus_luteus_RIT304__.RAST.CDS.1394 | -
inosine transport in via proton symport, irreversible | H+ [extracellular] + Inosine [extracellular] => H+ [cytoplasm] + Inosine [cytoplasm] | several | - | - | -
L-leucine reversible transport via proton symport | H+ [extracellular] + L-leucine [extracellular] <=> H+ [cytoplasm] + L-leucine [cytoplasm] | several | - | Micrococcus_luteus_RIT304__.RAST.CDS.1394 | -
L-Lactate Reversible Transport via Proton Symport | H+ [extracellular] + L-lactate [extracellular] <=> H+ [cytoplasm] + L-lactate [cytoplasm] | several | - | Micrococcus_luteus_RIT304__.RAST.CDS.1573 | -
maltohexaose transport via ABC system | ATP [cytoplasm] + H2O [cytoplasm] + Maltohexaose [extracellular] => ADP [cytoplasm] + H+ [cytoplasm] + Maltohexaose [cytoplasm] + phosphate [cytoplasm] | several | - | Micrococcus_luteus_RIT304__.RAST.CDS.898 or Micrococcus_luteus_RIT304__.RAST.CDS.900 | -
Maltotriose transport via ABC system | ATP [cytoplasm] + H2O [cytoplasm] + maltotriose [extracellular] => ADP [cytoplasm] + H+ [cytoplasm] + maltotriose [cytoplasm] + phosphate [cytoplasm] | several | 3.6.3 | Micrococcus_luteus_RIT304__.RAST.CDS.898 and Micrococcus_luteus_RIT304__.RAST.CDS.900 and unknown genes | -
maltose transport via ABC system | ATP [cytoplasm] + H2O [cytoplasm] + Maltose [extracellular] => ADP [cytoplasm] + H+ [cytoplasm] + Maltose [cytoplasm] + phosphate [cytoplasm] | several | 3.6.3.19 | Micrococcus_luteus_RIT304__.RAST.CDS.900 or (Micrococcus_luteus_RIT304__.RAST.CDS.898 and unknown genes | -
L-methionyl-L-alanine transport via ABC system | ATP [cytoplasm] + H2O [cytoplasm] + L-methionyl-L-alanine [extracellular] => ADP [cytoplasm] + H+ [cytoplasm] + L-methionyl-L-alanine [cytoplasm] + phosphate [cytoplasm] | several | - | Micrococcus_luteus_RIT304__.RAST.CDS.1355 or Micrococcus_luteus_RIT304__.RAST.CDS.2372 or Micrococcus_luteus_RIT304__.RAST.CDS.1319 or Micrococcus_luteus_RIT304__.RAST.CDS.965 or Micrococcus_luteus_RIT304__.RAST.CDS.1353 | -
D-methionine transport via ABC system | ATP [cytoplasm] + H2O [cytoplasm] + D-Methionine [extracellular] => ADP [cytoplasm] + H+ [cytoplasm] + D-Methionine [cytoplasm] + phosphate [cytoplasm] | several | - | Micrococcus_luteus_RIT304__.RAST.CDS.1245 and Micrococcus_luteus_RIT304__.RAST.CDS.1243 and unknown gene | -
L-methionine S-oxide transport via ABC system | ATP [cytoplasm] + H2O [cytoplasm] + L-Methionine Sulfoxide [extracellular] => ADP [cytoplasm] + H+ [cytoplasm] + L-Methionine Sulfoxide [cytoplasm] + phosphate [cytoplasm] | several | - | Micrococcus_luteus_RIT304__.RAST.CDS.1245 and Micrococcus_luteus_RIT304__.RAST.CDS.1243 and unknown gene | -
L-methionine R-oxide transport via ABC system | ATP [cytoplasm] + H2O [cytoplasm] + L-methionine-R-sulfoxide [extracellular] => ADP [cytoplasm] + H+ [cytoplasm] + L-methionine-R-sulfoxide [cytoplasm] + phosphate [cytoplasm] | several | - | unknown gene and Micrococcus_luteus_RIT304__.RAST.CDS.1243 and Micrococcus_luteus_RIT304__.RAST.CDS.1245 | -
L-methionine transport via ABC system | ATP [cytoplasm] + H2O [cytoplasm] + L-methionine [extracellular] => ADP [cytoplasm] + H+ [cytoplasm] + L-methionine [cytoplasm] + phosphate [cytoplasm] | several | - | Micrococcus_luteus_RIT304__.RAST.CDS.1243 and unknown gene and Micrococcus_luteus_RIT304__.RAST.CDS.1245 | -
Menaquinone secretion (menaquinone 7) | Menaquinone 7 [extracellular] => Menaquinone 7 [cytoplasm] | several | - | - | -
manganese transport in via proton symport | H+ [extracellular] + Mn2+ [extracellular] => H+ [cytoplasm] + Mn2+ [cytoplasm] | several | - | Micrococcus_luteus_RIT304__.RAST.CDS.1189 or Micrococcus_luteus_RIT304__.RAST.CDS.354 | -
Sodium Proton Antiporter (H:Na Is 1:1) | H+ [extracellular] + Sodium [cytoplasm] <=> H+ [cytoplasm] + Sodium [extracellular] | several | - | unknown gene and Micrococcus_luteus_RIT304__.RAST.CDS.112 | -
Transport of Ammonium ion | Ammonium [extracellular] <=> Ammonium [cytoplasm] | several | 3.2.1.18 | - | -
nickel transport via ABC system | ATP [cytoplasm] + H2O [cytoplasm] + nickel [extracellular] => ADP [cytoplasm] + H+ [cytoplasm] + nickel [cytoplasm] + phosphate [cytoplasm] | several | 3.6.3.24 | Micrococcus_luteus_RIT304__.RAST.CDS.1643 | -
O2 transport in via diffusion | O2 [extracellular] => O2 [cytoplasm] | several | - | - | -
Octadecanoate transport via proton symport | H+ [extracellular] + octadecanoate (n-C18:0) [extracellular] => H+ [cytoplasm] + octadecanoate (n-C18:0) [cytoplasm] | several | - | - | -
Fatty Acid Transport via Diffusion | octadecanoate (n-C18:0) [extracellular] <=> octadecanoate (n-C18:0) [cytoplasm] | several | - | - | -
Oxalate secretion by diffusion | oxalate(2-) [cytoplasm] => oxalate(2-) [extracellular] | several | - | - | -
Lead (Pb+2) ABC transporter | ATP [cytoplasm] + H2O [cytoplasm] + Lead [cytoplasm] => ADP [cytoplasm] + H+ [cytoplasm] + Lead [extracellular] + phosphate [cytoplasm] | several | - | Micrococcus_luteus_RIT304__.RAST.CDS.2396 or Micrococcus_luteus_RIT304__.RAST.CDS.1808 or Micrococcus_luteus_RIT304__.RAST.CDS.1525 | -
phosphate transport via ABC system | ATP [cytoplasm] + H2O [cytoplasm] + phosphate [extracellular] => ADP [cytoplasm] + H+ [cytoplasm] + 2 phosphate [cytoplasm] | several | 3.6.3.27 | Micrococcus_luteus_RIT304__.RAST.CDS.1329 and Micrococcus_luteus_RIT304__.RAST.CDS.1331 and Micrococcus_luteus_RIT304__.RAST.CDS.1330 and Micrococcus_luteus_RIT304__.RAST.CDS.1328 | -
Transport of Orthophosphate | H+ [extracellular] + phosphate [extracellular] <=> H+ [cytoplasm] + phosphate [cytoplasm] | several | 3.2.1.18 | Micrococcus_luteus_RIT304__.RAST.CDS.1327 | -
Propionate transport via proton symport reversible | H+ [cytoplasm] + Propionate [cytoplasm] <=> H+ [extracellular] + Propionate [extracellular] | several | - | - | -
Diphosphate export via proton symport | H+ [cytoplasm] + Diphosphate [cytoplasm] => H+ [extracellular] + Diphosphate [extracellular] | several | - | Micrococcus_luteus_RIT304__.RAST.CDS.1327 | -
Transport of Proline via Pat4 | L-proline [extracellular] <=> L-proline [cytoplasm] | several | - | Micrococcus_luteus_RIT304__.RAST.CDS.1297 | -
L-proline transport via ABC system | ATP [cytoplasm] + H2O [cytoplasm] + L-proline [extracellular] => ADP [cytoplasm] + H+ [cytoplasm] + phosphate [cytoplasm] + L-proline [cytoplasm] | several | - | Micrococcus_luteus_RIT304__.RAST.CDS.715 or Micrococcus_luteus_RIT304__.RAST.CDS.1150 or Micrococcus_luteus_RIT304__.RAST.CDS.712 | -
L proline transport in via proton symport | H+ [extracellular] + L-proline [extracellular] => H+ [cytoplasm] + L-proline [cytoplasm] | several | - | Micrococcus_luteus_RIT304__.RAST.CDS.1297 | -
Transport of Pyruvate Reversible via Proton Symport | H+ [extracellular] + Pyruvate [extracellular] <=> H+ [cytoplasm] + Pyruvate [cytoplasm] | several | - | - | -
salicin transport via PEP:Pyr PTS | Phosphoenolpyruvate [cytoplasm] + Salicin [extracellular] => Pyruvate [cytoplasm] + Salicin 6-phosphate [cytoplasm] | several | - | - | -
L-serine reversible transport via proton symport | H+ [extracellular] + L-serine [extracellular] <=> H+ [cytoplasm] + L-serine [cytoplasm] | several | - | - | -
sulfate transport in via proton symport | H+ [extracellular] + sulfate [extracellular] <=> H+ [cytoplasm] + sulfate [cytoplasm] | several | - | Micrococcus_luteus_RIT304__.RAST.CDS.536 or Micrococcus_luteus_RIT304__.RAST.CDS.534 | -
spermidine transport via ABC system | ATP [cytoplasm] + H2O [cytoplasm] + Spermidine [extracellular] => ADP [cytoplasm] + H+ [cytoplasm] + phosphate [cytoplasm] + Spermidine [cytoplasm] | several | 3.6.3.31 | - | -
succinate transport via proton symport | H+ [extracellular] + Succinate [extracellular] <=> H+ [cytoplasm] + Succinate [cytoplasm] | several | - | - | -
sucrose transport in via proton symport | H+ [extracellular] + Sucrose [extracellular] => H+ [cytoplasm] + Sucrose [cytoplasm] | several | - | - | -
thiamine transport via ABC system | ATP [cytoplasm] + H2O [cytoplasm] + Thiamin [extracellular] => ADP [cytoplasm] + H+ [cytoplasm] + phosphate [cytoplasm] + Thiamin [cytoplasm] | several | - | Micrococcus_luteus_RIT304__.RAST.CDS.1155 and unknown gene and Micrococcus_luteus_RIT304__.RAST.CDS.1156 | -
trehalose  transport via ABC system | ATP [cytoplasm] + H2O [cytoplasm] + Trehalose [extracellular] => ADP [cytoplasm] + H+ [cytoplasm] + phosphate [cytoplasm] + Trehalose [cytoplasm] | several | - | - | -
Tetradecanoate transport via proton symport | H+ [extracellular] + tetradecanoate (n-C14:0) [extracellular] => H+ [cytoplasm] + tetradecanoate (n-C14:0) [cytoplasm] | several | - | - | -
Tetradecanoate (Transport) | tetradecanoate (n-C14:0) [extracellular] <=> tetradecanoate (n-C14:0) [cytoplasm] | several | - | - | -
uracil transport in via proton symport reversible | H+ [extracellular] + uracil [extracellular] <=> H+ [cytoplasm] + uracil [cytoplasm] | several | - | Micrococcus_luteus_RIT304__.RAST.CDS.574 | -
Urea Transport via Facilitate Diffusion | Urea [extracellular] <=> Urea [cytoplasm] | several | - | Micrococcus_luteus_RIT304__.RAST.CDS.1642 | -
L-valine reversible transport via proton symport | H+ [extracellular] + L-valine [extracellular] <=> H+ [cytoplasm] + L-valine [cytoplasm] | several | - | Micrococcus_luteus_RIT304__.RAST.CDS.1394 | -
Major Facilitator (Mfs) Tcdb:2.A.18.6.3 | L-glutamate [extracellular] + Sodium [extracellular] => L-glutamate [cytoplasm] + Sodium [cytoplasm] | several | - | Micrococcus_luteus_RIT304__.RAST.CDS.2106 or Micrococcus_luteus_RIT304__.RAST.CDS.2206 | -
Major Facilitator(MFS) TCDB:2.A.1.14.6 | Chloride [extracellular] <=> Chloride [cytoplasm] | several | - | - | -
Copper transport via ABC system | ATP [cytoplasm] + Cu2+ [extracellular] + H2O [cytoplasm] => ADP [cytoplasm] + Cu2+ [cytoplasm] + H+ [cytoplasm] + phosphate [cytoplasm] | several | 3.6.3.4 | Micrococcus_luteus_RIT304__.RAST.CDS.1808 or Micrococcus_luteus_RIT304__.RAST.CDS.2396 or Micrococcus_luteus_RIT304__.RAST.CDS.1525 | -
Copper export via ATPase | ATP [cytoplasm] + Cu2+ [cytoplasm] + H2O [cytoplasm] => ADP [cytoplasm] + Cu2+ [extracellular] + H+ [cytoplasm] + phosphate [cytoplasm] | several | 3.6.3, 3.6.3.4 | Micrococcus_luteus_RIT304__.RAST.CDS.1808 or Micrococcus_luteus_RIT304__.RAST.CDS.2396 or Micrococcus_luteus_RIT304__.RAST.CDS.1525 | -
glucose/mannose:H+ permease | D-Glutamate [extracellular] + H+ [cytoplasm] + D-Mannose [cytoplasm] <=> D-Glutamate [cytoplasm] + H+ [extracellular] + D-Mannose [extracellular] | several | - | Micrococcus_luteus_RIT304__.RAST.CDS.1147 | -
mannose transport via ABC transporter | ATP [cytoplasm] + H2O [cytoplasm] + D-Mannose [extracellular] => ADP [cytoplasm] + H+ [cytoplasm] + D-Mannose [cytoplasm] + phosphate [cytoplasm] | several | - | - | -
D-mannose transport in via proton symport reversible | H+ [extracellular] + D-Mannose [extracellular] <=> H+ [cytoplasm] + D-Mannose [cytoplasm] | several | - | Micrococcus_luteus_RIT304__.RAST.CDS.1147 | -
L-lysine reversible transport via proton symport | H+ [extracellular] + L-lysine [extracellular] <=> H+ [cytoplasm] + L-lysine [cytoplasm] | several | - | Micrococcus_luteus_RIT304__.RAST.CDS.381 | -
L-lysine transport out via proton antiport (cytoplasm to extracellular) | H+ [extracellular] + L-lysine [cytoplasm] => H+ [cytoplasm] + L-lysine [extracellular] | several | - | Micrococcus_luteus_RIT304__.RAST.CDS.1498 | -
magnesium transport via ABC system | ATP [cytoplasm] + H2O [cytoplasm] + magnesium [extracellular] => ADP [cytoplasm] + H+ [cytoplasm] + magnesium [cytoplasm] + phosphate [cytoplasm] | several | 3.6.3.2 | - | -
magnesium transport in/out via permease (no H+) | magnesium [cytoplasm] <=> magnesium [extracellular] | several | - | Micrococcus_luteus_RIT304__.RAST.CDS.1820 | -

Subsystem: Transport, extracellular